urea degradation II

Organism: Zea mays Il14H
Source: MaizeGDB_E2P2_Il14H E2P2 pathway table (computationally predicted pathway/genome database)

Reaction steps:
1. 2 H+ + urea + H2O => 2 ammonium + CO2 (EC 3.5.1.5; UREASE-RXN)
   enzyme: urease, encoded by Zm00028ab019940, Zm00028ab120570, Zm00028ab219160, Zm00028ab382240

Genes (4): Zm00028ab019940, Zm00028ab120570, Zm00028ab219160, Zm00028ab382240

Identifier: PWY-5704
Pathway class: Urea Degradation
Evidence in the reference record: computational

Summary (from the reference record of this pathway):
Many organisms possess enzymes for the transformation of urea into ammonia and CO2. and urea carboxylase, respectively. urease catalyzes the ATP independent cleavage of the amide bonds of urea, forming ammonia and CO2 in a single step. Ureases have been described in plants, fungi, and bacteria, and have been extensively characterized. This enzyme is nickel dependent, and a number of accessory proteins are necessary for formation of the active enzyme [PMID 12896998, 17205208]. The enzyme is particularly important for the human pathogen Helicobacter pylori, which uses ammonia production by urease for raising the pH in its microenvironment, as well as for controlling the pH homeostasis within the cell [PMID 17464061]. In that organism, urease accounts for 10–15% of the total protein content of the cell [PMID 9155571]. The other route of urea conversion, catalyzed by urea carboxylase, has been reported for yeast, algae [PMID 5679987, 4556303, 6753831] and some bacteria [PMID 15090492]. It is described in urea degradation I.
